L-lysine biosynthesis via DAP pathway in Corynebacterium liangguodongii

Class: Amino-acid biosynthesis. Proteins placed by automatic annotation (unreviewed entries).

Sub-pathway: (S)-tetrahydrodipicolinate from L-aspartate
Step 1 of 4: aspartate kinase (EC 2.7.2.4). Genes: C3E79_00810 (A0A2S0WBR8)
  L-aspartate + ATP = 4-phospho-L-aspartate + ADP [RHEA:23776]
Step 2 of 4: aspartate-semialdehyde dehydrogenase (EC 1.2.1.11). Genes: asd (C3E79_00815, A0A2S0WBQ6)
  L-aspartate 4-semialdehyde + phosphate + NADP(+) = 4-phospho-L-aspartate + NADPH + H(+) [RHEA:24284]
Step 3 of 4: 4-hydroxy-tetrahydrodipicolinate synthase (EC 4.3.3.7). Genes: dapA (C3E79_06725, A0A2S0WEL7)
  L-aspartate 4-semialdehyde + pyruvate = (2S,4S)-4-hydroxy-2,3,4,5-tetrahydrodipicolinate + H2O + H(+) [RHEA:34171]
Step 4 of 4: 4-hydroxy-tetrahydrodipicolinate reductase (EC 1.17.1.8). Genes: dapB (C3E79_06735, A0A2S0WEM1)
  (S)-2,3,4,5-tetrahydrodipicolinate + NAD(+) + H2O = (2S,4S)-4-hydroxy-2,3,4,5-tetrahydrodipicolinate + NADH + H(+) [RHEA:35323]
  (S)-2,3,4,5-tetrahydrodipicolinate + NADP(+) + H2O = (2S,4S)-4-hydroxy-2,3,4,5-tetrahydrodipicolinate + NADPH + H(+) [RHEA:35331]

Sub-pathway: LL-2,6-diaminopimelate from (S)-tetrahydrodipicolinate (succinylase route)
Step 1 of 3: 2,3,4,5-tetrahydropyridine-2,6-dicarboxylate N-succinyltransferase (EC 2.3.1.117). Genes: dapD (C3E79_04195, A0A2S0WDH0)
  (S)-2,3,4,5-tetrahydrodipicolinate + succinyl-CoA + H2O = (S)-2-succinylamino-6-oxoheptanedioate + CoA [RHEA:17325]

Sub-pathway: DL-2,6-diaminopimelate from LL-2,6-diaminopimelate
Step 1 of 1: diaminopimelate epimerase (EC 5.1.1.7). Genes: dapF (C3E79_06530, A0A2S0WEG9)
  (2S,6S)-2,6-diaminopimelate = meso-2,6-diaminopimelate [RHEA:15393]

Sub-pathway: L-lysine from DL-2,6-diaminopimelate
Step 1 of 1: diaminopimelate decarboxylase (EC 4.1.1.20). Genes: lysA (C3E79_04430, A0A2S0WDH2)
  meso-2,6-diaminopimelate + H(+) = L-lysine + CO2 [RHEA:15101]
